Organism: Raphanus raphanistrum
Source: PlantRegMap (part 3 of 5)
Method: promoter scan with the factor's binding motif, no further support

Genes with the motif in their promoter, continued:
RrC863_p4 RrC10142_p1 RrC679_p1 RrC2282_p1 RrC21025_p2 RrC3400_p3 RrC13655_p1 RrC7488_p1 RrC1419_p4 RrC10597_p1 RrC987_p1 RrC23305_p1 RrC5282_p3 RrC2669_p1 RrC4442_p1 RrC177_p9 RrC151_p10 RrC5392_p3 RrC2264_p4 RrC7999_p1 RrC31038_p1 RrC2642_p2 RrC3104_p1 RrC2329_p4 RrC1299_p5
RrC25_p7 RrC26570_p1 RrC23_p2 RrC9970_p1 RrC1342_p5 RrC1762_p3 RrC390_p6 RrC2002_p3 RrC5310_p2 RrC764_p3 RrC239_p1 RrC3222_p2 RrC1692_p1 RrC6463_p5 RrC19565_p1 RrC4205_p1 RrC3268_p1 RrC5920_p3 RrC3610_p2 RrC20664_p1 RrC1739_p2 RrC21907_p1 RrC11548_p1 RrC2497_p2 RrC1159_p3
RrC2288_p2 RrC1336_p3 RrC17507_p1 RrC4762_p2 RrC11082_p1 RrC5041_p2 RrC20133_p1 RrC1829_p7 RrC9925_p1 RrC17927_p1 RrC5670_p3 RrC29955_p1 RrC2978_p2 RrC11244_p1 RrC3450_p2 RrC1711_p2 RrC801_p4 RrC53_p3 RrC2080_p2 RrC1288_p4 RrC11963_p1 RrC6717_p2 RrC1979_p3 RrC12872_p1 RrC229_p4
RrC1744_p4 RrC2131_p3 RrC8767_p1 RrC14880_p1 RrC14117_p3 RrC783_p2 RrC4577_p3 RrC4339_p2 RrC1120_p5 RrC5109_p1 RrC554_p6 RrC22249_p2 RrC13500_p2 RrC2431_p2 RrC1003_p3 RrC7648_p1 RrC269_p6 RrC649_p4 RrC3061_p5 RrC13121_p2 RrC1850_p3 RrC1332_p1 RrC6185_p1 RrC1698_p4 RrC197_p5
RrC125_p6 RrC8584_p2 RrC3832_p3 RrC1919_p2 RrC10774_p1 RrC19631_p2 RrC5505_p1 RrC21_p11 RrC2525_p4 RrC10455_p1 RrC38934_p1 RrC14534_p1 RrC4330_p2 RrC5957_p2 RrC15676_p1 RrC9948_p2 RrC7113_p1 RrC23773_p1 RrC13062_p1 RrC34272_p1 RrC397_p10 RrC42719_p1 RrC559_p7 RrC11213_p2 RrC6563_p1
RrC1177_p1 RrC2856_p3 RrC10109_p1 RrC6153_p1 RrC1211_p2 RrC300_p9 RrC13240_p1 RrC8755_p1 RrC1062_p5 RrC7034_p1 RrC2918_p2 RrC2593_p5 RrC20049_p1 RrC269_p1 RrC1721_p2 RrC2373_p1 RrC11706_p2 RrC942_p3 RrC270_p2 RrC19_p4 RrC3093_p1 RrC15277_p1 RrC3224_p1 RrC14395_p2 RrC3415_p3
RrC48_p11 RrC421_p2 RrC15799_p1 RrC877_p7 RrC292_p2 RrC7292_p1 RrC7525_p1 RrC4137_p3 RrC13229_p1 RrC3704_p4 RrC5816_p2 RrC7350_p1 RrC6508_p3 RrC6699_p2 RrC808_p4 RrC15983_p1 RrC2951_p3 RrC9049_p1 RrC5299_p2 RrC3749_p1 RrC7983_p3 RrC116_p8 RrC4021_p1 RrC2616_p1 RrC2671_p4
RrC2259_p2 RrC6470_p3 RrC12209_p1 RrC4039_p2 RrC7137_p3 RrC7963_p2 RrC13042_p1 RrC13096_p1 RrC4421_p4 RrC4093_p1 RrC10536_p1 RrC506_p7 RrC2766_p1 RrC13029_p1 RrC10467_p1 RrC1870_p2 RrC785_p4 RrC7232_p1 RrC4586_p2 RrC1347_p3 RrC377_p10 RrC12576_p1 RrC16655_p1 RrC6221_p1 RrC14092_p1
RrC3031_p1 RrC11092_p1 RrC2711_p1 RrC6461_p1 RrC13_p12 RrC669_p7 RrC13367_p2 RrC9122_p1 RrC5591_p3 RrC1953_p1 RrC11623_p1 RrC6622_p1 RrC3998_p1 RrC16064_p2 RrC12516_p2 RrC36998_p1 RrC372_p2 RrC8098_p1 RrC2209_p3 RrC1464_p2 RrC1954_p1 RrC11035_p1 RrC1248_p1 RrC13706_p1 RrC682_p1
RrC6315_p2 RrC10397_p2 RrC887_p1 RrC13680_p1 RrC604_p9 RrC5440_p4 RrC9908_p1 RrC41_p5 RrC4753_p2 RrC8206_p2 RrC102_p9 RrC9628_p1 RrC5342_p1 RrC7053_p1 RrC2234_p6 RrC1163_p1 RrC1415_p1 RrC7720_p1 RrC7452_p1 RrC5277_p1 RrC429_p8 RrC788_p2 RrC2124_p5 RrC1135_p3 RrC6207_p1
RrC779_p4 RrC2348_p3 RrC10438_p3 RrC1046_p3 RrC7452_p2 RrC119_p8 RrC5639_p1 RrC11325_p1 RrC1123_p1 RrC72_p7 RrC17_p9 RrC29529_p1 RrC1106_p5 RrC21305_p1 RrC6275_p1 RrC15691_p1 RrC533_p4 RrC8680_p2 RrC4817_p1 RrC357_p4 RrC12837_p1 RrC5282_p1 RrC120_p3 RrC2456_p4 RrC1855_p1
RrC23258_p1 RrC6604_p1 RrC1590_p2 RrC651_p2 RrC850_p1 RrC457_p10 RrC21256_p1 RrC4884_p1 RrC8639_p3 RrC12336_p1 RrC2885_p1 RrC177_p12 RrC591_p8 RrC997_p4 RrC4282_p1 RrC572_p5 RrC920_p2 RrC554_p1 RrC647_p6 RrC17139_p2 RrC34_p5 RrC4464_p1 RrC5804_p3 RrC8072_p2 RrC49701_p1
RrC4348_p1 RrC5978_p1 RrC821_p3 RrC1561_p4 RrC772_p2 RrC232_p4 RrC491_p3 RrC2815_p2 RrC5670_p1 RrC5756_p2 RrC3109_p1 RrC9701_p1 RrC8460_p1 RrC464_p3 RrC11576_p2 RrC12709_p2 RrC2840_p1 RrC8401_p1 RrC16301_p1 RrC8735_p2 RrC8315_p1 RrC7348_p1 RrC1904_p6 RrC1482_p2 RrC6262_p1
RrC6646_p1 RrC24869_p1 RrC4197_p2 RrC5357_p3 RrC20009_p1 RrC3295_p1 RrC181_p6 RrC20418_p1 RrC18255_p1 RrC11896_p1 RrC5291_p2 RrC1318_p2 RrC660_p6 RrC9653_p1 RrC7201_p2 RrC1953_p4 RrC22570_p1 RrC36986_p1 RrC17961_p1 RrC2234_p3 RrC18197_p1 RrC10432_p1 RrC6831_p1 RrC1008_p1 RrC2236_p2
RrC13126_p1 RrC499_p8 RrC2633_p3 RrC1333_p4 RrC5208_p2 RrC130_p8 RrC897_p2 RrC10951_p1 RrC3289_p1 RrC3148_p1 RrC463_p10 RrC471_p2 RrC1376_p2 RrC254_p8 RrC5521_p1 RrC4786_p2 RrC2741_p2 RrC1450_p3 RrC135_p4 RrC5085_p2 RrC25039_p1 RrC8915_p2 RrC10449_p1 RrC1534_p5 RrC3675_p1
RrC3651_p4 RrC6801_p1 RrC5229_p2 RrC10800_p1 RrC1804_p7 RrC30774_p1 RrC89_p4 RrC390_p5 RrC2046_p4 RrC11283_p1 RrC15311_p1 RrC5777_p3 RrC18112_p2 RrC3545_p3 RrC2848_p1 RrC16866_p1 RrC919_p1 RrC6729_p2 RrC4550_p2 RrC36_p1 RrC4140_p1 RrC5425_p1 RrC2806_p5 RrC436_p1 RrC6938_p1
RrC1957_p4 RrC593_p1 RrC2039_p4 RrC9843_p1 RrC54385_p1 RrC9081_p1 RrC8475_p3 RrC1378_p3 RrC6694_p3 RrC146_p11 RrC1236_p1 RrC1373_p1 RrC4574_p4 RrC3302_p6 RrC912_p4 RrC4766_p5 RrC2364_p4 RrC2438_p2 RrC13041_p1 RrC7_p15 RrC17_p7 RrC3775_p1 RrC9526_p1 RrC247_p3 RrC262_p7
RrC1521_p5 RrC4574_p1 RrC7857_p1 RrC200_p3 RrC14084_p1 RrC937_p5 RrC7892_p2 RrC3391_p2 RrC3218_p2 RrC12653_p1 RrC214_p2 RrC2280_p2 RrC2146_p5 RrC8346_p1 RrC5337_p2 RrC1542_p2 RrC5173_p1 RrC1728_p2 RrC3857_p1 RrC17478_p1 RrC4102_p1 RrC23459_p2 RrC309_p3 RrC3023_p3 RrC6819_p1
RrC3492_p2 RrC6107_p2 RrC2782_p2 RrC4293_p1 RrC13165_p2 RrC3563_p3 RrC12787_p2 RrC1244_p5 RrC16550_p1 RrC3813_p1 RrC1607_p5 RrC2037_p4 RrC2690_p3 RrC568_p1 RrC3309_p2 RrC1874_p3 RrC618_p5 RrC3171_p3 RrC8969_p1 RrC11124_p1 RrC15747_p1 RrC124_p6 RrC5652_p1 RrC22_p2 RrC14446_p1
RrC8479_p2 RrC132_p5 RrC21251_p1 RrC1136_p2 RrC27312_p1 RrC302_p7 RrC2581_p2 RrC16354_p2 RrC385_p9 RrC2329_p1 RrC1758_p2 RrC4504_p1 RrC33031_p1 RrC4904_p4 RrC5360_p2 RrC254_p7 RrC85_p13 RrC873_p4 RrC1291_p3 RrC8_p1 RrC26450_p1 RrC4946_p2 RrC6452_p1 RrC7072_p1 RrC2185_p1
RrC9205_p3 RrC1206_p5 RrC4084_p2 RrC6219_p2 RrC4762_p1 RrC3214_p4 RrC269_p10 RrC12211_p1 RrC55037_p1 RrC6248_p2 RrC3255_p3 RrC199_p2 RrC15252_p1 RrC7748_p1 RrC4622_p2 RrC197_p1 RrC778_p4 RrC4356_p4 RrC12754_p2 RrC9847_p2 RrC4580_p2 RrC444_p4 RrC1273_p3 RrC7704_p3 RrC26490_p1
RrC484_p3 RrC3985_p2 RrC9265_p2 RrC5175_p2 RrC70_p5 RrC4283_p3 RrC2260_p4 RrC3148_p3 RrC6267_p2 RrC26622_p1 RrC5099_p1 RrC603_p8 RrC27758_p1 RrC4402_p2 RrC4716_p2 RrC598_p3 RrC1353_p5 RrC2139_p3 RrC23906_p1 RrC906_p6 RrC27446_p1 RrC957_p1 RrC597_p3 RrC85_p1 RrC11302_p1
RrC24803_p1 RrC6009_p2 RrC4216_p2 RrC4842_p1 RrC4787_p3 RrC14930_p2 RrC20008_p1 RrC1430_p2 RrC453_p1 RrC6947_p1 RrC7356_p1 RrC8014_p1 RrC8930_p1 RrC519_p9 RrC1958_p2 RrC1827_p1 RrC3898_p1 RrC6898_p3 RrC20_p1 RrC936_p9 RrC3880_p1 RrC3485_p1 RrC68_p7 RrC2907_p1 RrC6169_p2
RrC9412_p3 RrC1654_p3 RrC19389_p2 RrC16967_p1 RrC11030_p3 RrC1826_p5 RrC1307_p1 RrC5960_p3 RrC4164_p3 RrC2044_p3 RrC13_p3 RrC7051_p1 RrC11022_p1 RrC390_p8 RrC3368_p3 RrC19216_p1 RrC24254_p2 RrC19177_p1 RrC5793_p3 RrC28677_p1 RrC1036_p5 RrC738_p2 RrC9970_p2 RrC8378_p2 RrC3827_p4
RrC2643_p3 RrC322_p5 RrC776_p6 RrC1838_p1 RrC1984_p1 RrC7670_p2 RrC2110_p3 RrC8530_p1 RrC4408_p2 RrC2915_p1 RrC6115_p1 RrC1526_p5 RrC11812_p1 RrC1227_p2 RrC222_p1 RrC16368_p1 RrC4529_p2 RrC4875_p2 RrC514_p2 RrC39778_p1 RrC2817_p1 RrC2042_p1 RrC22534_p1 RrC193_p2 RrC10780_p1
RrC6906_p2 RrC1139_p3 RrC3354_p1 RrC3235_p1 RrC25956_p1 RrC2580_p4 RrC6260_p3 RrC2059_p3 RrC539_p4 RrC4523_p1 RrC561_p5 RrC2985_p3 RrC7027_p1 RrC512_p4 RrC34_p6 RrC884_p5 RrC4931_p2 RrC12298_p1 RrC10067_p1 RrC569_p4 RrC6045_p2 RrC1662_p3 RrC5258_p2 RrC1553_p3 RrC5257_p1
RrC2061_p2 RrC41_p4 RrC169_p13 RrC8600_p4 RrC11646_p1 RrC2181_p7 RrC23437_p1 RrC8529_p2 RrC862_p1 RrC18298_p1 RrC6798_p3 RrC7925_p1 RrC9150_p1 RrC9464_p2 RrC326_p2 RrC25698_p1 RrC14882_p2 RrC3395_p6 RrC10923_p1 RrC10033_p2 RrC9186_p1 RrC2494_p2 RrC20201_p1 RrC581_p5 RrC1210_p1
RrC2121_p2 RrC945_p3 RrC3421_p2 RrC4613_p3 RrC2190_p5 RrC23715_p1 RrC21992_p1 RrC183_p5 RrC14045_p2 RrC18878_p1 RrC2583_p1 RrC1992_p2 RrC987_p5 RrC23195_p1 RrC17509_p1 RrC1698_p2 RrC4093_p2 RrC471_p6 RrC3750_p3 RrC1349_p2 RrC11618_p1 RrC478_p1 RrC18320_p1 RrC10975_p1 RrC3771_p1
RrC2814_p2 RrC12995_p1 RrC2497_p4 RrC8309_p2 RrC5336_p1 RrC4970_p3 RrC1213_p1 RrC3927_p2 RrC1968_p3 RrC420_p4 RrC5875_p1 RrC5421_p2 RrC4174_p1 RrC15110_p1 RrC3149_p1 RrC5007_p1 RrC956_p5 RrC37508_p1 RrC14844_p2 RrC5206_p1 RrC1155_p2 RrC118_p3 RrC49_p2 RrC2311_p3 RrC416_p1
RrC895_p4 RrC372_p3 RrC1280_p3 RrC17810_p1 RrC914_p6 RrC5086_p2 RrC33330_p1 RrC344_p2 RrC327_p1 RrC12081_p1 RrC933_p8 RrC144_p7 RrC216_p4 RrC13115_p1 RrC12800_p1 RrC5275_p1 RrC13_p5 RrC495_p3 RrC27_p6 RrC2258_p2 RrC4904_p2 RrC10628_p1 RrC31150_p1 RrC993_p4 RrC6113_p1
RrC373_p4 RrC11932_p2 RrC3146_p1 RrC2912_p4 RrC9211_p2 RrC8951_p2 RrC235_p1 RrC1959_p6 RrC2008_p2 RrC10386_p1 RrC5296_p3 RrC281_p9 RrC7913_p1 RrC3770_p3 RrC3896_p3 RrC5972_p1 RrC1399_p2 RrC8216_p1 RrC13_p4 RrC56345_p1 RrC796_p2 RrC2893_p2 RrC1034_p8 RrC432_p1 RrC2928_p3
RrC1052_p1 RrC356_p4 RrC5413_p1 RrC12656_p3 RrC16193_p2 RrC477_p2 RrC769_p2 RrC47251_p1 RrC15081_p1 RrC1028_p2 RrC1110_p4 RrC2679_p1 RrC11593_p2 RrC1273_p2 RrC18936_p1 RrC118_p1 RrC7113_p3 RrC85_p4 RrC10137_p2 RrC156_p4 RrC48_p17 RrC25825_p1 RrC1879_p2 RrC10657_p1 RrC3862_p2
RrC993_p6 RrC1387_p3 RrC1055_p4 RrC998_p4 RrC291_p1 RrC1424_p4 RrC7353_p2 RrC1836_p1 RrC10689_p2 RrC35649_p1 RrC45014_p1 RrC2305_p4 RrC10453_p2 RrC8737_p1 RrC30895_p1 RrC3548_p1 RrC21857_p2 RrC504_p2 RrC1490_p3 RrC356_p2 RrC7020_p1 RrC4188_p3 RrC13758_p1 RrC47021_p1 RrC4178_p2
RrC10259_p1 RrC11137_p1 RrC3679_p3 RrC11727_p1 RrC11966_p1 RrC1122_p7 RrC1442_p1 RrC3140_p2 RrC4631_p1 RrC734_p3 RrC9556_p1 RrC353_p9 RrC6312_p1 RrC464_p2 RrC22438_p1 RrC9050_p2 RrC3653_p1 RrC2530_p5 RrC40_p2 RrC9_p14 RrC1040_p2 RrC1972_p3 RrC123_p10 RrC3037_p1 RrC4367_p3
RrC745_p8 RrC4647_p1 RrC4358_p1 RrC1389_p1 RrC922_p3 RrC6506_p2 RrC4917_p1 RrC546_p8 RrC1712_p3 RrC12398_p1 RrC20528_p1 RrC5606_p1 RrC4659_p3 RrC996_p3 RrC5316_p1 RrC37755_p1 RrC1528_p2 RrC18247_p1 RrC2914_p1 RrC14181_p1 RrC14875_p2 RrC21145_p1 RrC9784_p2 RrC5756_p4 RrC17518_p2
RrC51008_p1 RrC5588_p2 RrC8369_p2 RrC540_p5 RrC4246_p2 RrC32147_p1 RrC9179_p1 RrC6872_p1 RrC1182_p3 RrC9425_p1 RrC828_p4 RrC2256_p2 RrC2986_p1 RrC11264_p2 RrC3922_p2 RrC10342_p1 RrC41_p8 RrC226_p4 RrC2074_p4 RrC655_p3 RrC5366_p1 RrC3338_p1 RrC5001_p4 RrC8271_p2 RrC158_p7
RrC5009_p3 RrC5172_p1 RrC5998_p2 RrC3775_p4 RrC8667_p1 RrC48_p16 RrC1965_p3 RrC6099_p1 RrC59229_p1 RrC1191_p3 RrC3881_p2 RrC2906_p3 RrC24680_p1 RrC5900_p3 RrC5534_p1 RrC10149_p1 RrC95_p1 RrC903_p4 RrC183_p7 RrC14137_p1 RrC880_p2 RrC3025_p3 RrC1596_p1 RrC11272_p1 RrC567_p2
RrC5107_p3 RrC4150_p4 RrC18362_p1 RrC1196_p3 RrC2996_p2 RrC27209_p1 RrC2750_p4 RrC588_p1 RrC10233_p1 RrC8794_p3 RrC6564_p4 RrC17753_p1 RrC863_p1 RrC7883_p2 RrC8040_p1 RrC7574_p3 RrC949_p5 RrC795_p1 RrC7921_p5 RrC2438_p1 RrC20213_p2 RrC17195_p1 RrC13649_p1 RrC10813_p1 RrC14690_p1
RrC6510_p3 RrC612_p4 RrC3132_p3 RrC724_p8 RrC17481_p1 RrC4482_p1 RrC4911_p3 RrC2559_p3 RrC2931_p4 RrC12925_p1 RrC16806_p2 RrC2178_p1 RrC1141_p3 RrC22077_p1 RrC9644_p2 RrC284_p4 RrC210_p6 RrC4526_p2 RrC10797_p3 RrC2388_p3 RrC662_p1 RrC1038_p6 RrC8521_p1 RrC453_p6 RrC7052_p1
RrC3556_p2 RrC586_p4 RrC1743_p2 RrC17048_p1 RrC2910_p2 RrC22_p6 RrC660_p3 RrC14003_p1 RrC10486_p1 RrC10458_p1 RrC2133_p3 RrC13083_p1 RrC3456_p2 RrC8697_p1 RrC1279_p4 RrC248_p4 RrC16173_p1 RrC7560_p1 RrC5235_p1 RrC1815_p5 RrC7632_p1 RrC8406_p1 RrC5073_p1 RrC3647_p3 RrC3556_p1
RrC11097_p1 RrC2067_p5 RrC5203_p1 RrC4212_p1 RrC2508_p1 RrC4021_p2 RrC9971_p1 RrC54_p11 RrC1922_p2 RrC4206_p2 RrC240_p10 RrC14279_p1 RrC5045_p1 RrC2730_p1 RrC743_p5 RrC999_p4 RrC29205_p1 RrC9985_p1 RrC15074_p1 RrC7359_p1 RrC273_p4 RrC2797_p5 RrC18192_p1 RrC1377_p8 RrC2082_p3
RrC132_p7 RrC4_p8 RrC31_p8 RrC2657_p4 RrC1366_p4 RrC6982_p4 RrC391_p2 RrC1212_p2 RrC5243_p1 RrC800_p5 RrC19931_p1 RrC1460_p1 RrC1853_p5 RrC16545_p1 RrC2761_p3 RrC2788_p1 RrC2506_p4 RrC7998_p1 RrC71_p2 RrC2105_p3 RrC790_p2 RrC4131_p2 RrC42_p4 RrC21183_p1 RrC11525_p2
RrC6734_p3 RrC20983_p1 RrC543_p4 RrC6051_p3 RrC3331_p1 RrC9783_p1 RrC12493_p2 RrC12564_p1 RrC19523_p1 RrC420_p2 RrC4981_p4 RrC789_p7 RrC12932_p2 RrC87_p15 RrC21521_p1 RrC4733_p1 RrC9988_p1 RrC629_p3 RrC15320_p1 RrC39259_p1 RrC7066_p1 RrC9001_p1 RrC10316_p1 RrC322_p2 RrC1826_p6
RrC7978_p1 RrC972_p1 RrC718_p8 RrC463_p2 RrC7260_p1 RrC1132_p2 RrC2991_p3 RrC876_p2 RrC9989_p1 RrC5_p9 RrC32257_p1 RrC52_p3 RrC3598_p3 RrC216_p7 RrC1226_p2 RrC9607_p2 RrC9_p10 RrC16_p5 RrC12828_p1 RrC342_p9 RrC25244_p1 RrC5499_p2 RrC2107_p2 RrC3259_p2 RrC838_p4
RrC12597_p1 RrC5374_p1 RrC9665_p2 RrC13169_p1 RrC16239_p1 RrC8259_p1 RrC6163_p2 RrC1749_p1 RrC3196_p1 RrC10607_p1 RrC1350_p3 RrC7261_p4 RrC3063_p1 RrC8372_p2 RrC16316_p1 RrC10817_p2 RrC4641_p1 RrC1022_p4 RrC7521_p1 RrC3048_p3 RrC15647_p1 RrC7933_p1 RrC20517_p1 RrC20772_p1 RrC58_p8
RrC2535_p4 RrC3371_p2 RrC14351_p1 RrC797_p2 RrC342_p1 RrC4751_p2 RrC12586_p1 RrC681_p1 RrC1243_p4 RrC8067_p1 RrC637_p4 RrC12721_p1 RrC9279_p1 RrC21605_p1 RrC321_p4 RrC26095_p1 RrC5765_p1 RrC1756_p1 RrC8427_p2 RrC1583_p2 RrC227_p6 RrC4594_p3 RrC10899_p2 RrC12096_p1 RrC18116_p1
RrC3440_p4 RrC21894_p1 RrC1905_p2 RrC131_p7 RrC983_p3 RrC371_p9 RrC18022_p1 RrC3353_p3 RrC2309_p3 RrC11846_p1 RrC3015_p1 RrC605_p3 RrC4301_p2 RrC7089_p2 RrC4004_p2 RrC322_p7 RrC5820_p3 RrC10404_p1 RrC439_p6 RrC11142_p3 RrC4130_p4 RrC2709_p3 RrC4128_p2 RrC5585_p3 RrC6307_p2
RrC4936_p1 RrC15376_p1 RrC1369_p3 RrC1290_p4 RrC15602_p2 RrC10330_p1 RrC724_p5 RrC20578_p1 RrC76_p10 RrC1180_p2 RrC629_p8 RrC5645_p2 RrC9036_p2 RrC4558_p3 RrC3238_p2 RrC1229_p5 RrC7760_p1 RrC6416_p1 RrC1642_p2 RrC19095_p1 RrC1421_p2 RrC2552_p2 RrC3646_p2 RrC6487_p2 RrC22202_p1
RrC30465_p1 RrC5980_p3 RrC15813_p2 RrC10762_p1 RrC1239_p4 RrC4840_p1 RrC11410_p1 RrC810_p1 RrC12317_p1 RrC3730_p1 RrC5175_p3 RrC1000_p2 RrC7418_p1 RrC724_p2 RrC1448_p4 RrC2205_p1 RrC5319_p2 RrC11280_p1 RrC390_p2 RrC170_p12 RrC1179_p5 RrC4303_p2 RrC7696_p2 RrC3804_p3 RrC1435_p2
RrC4796_p2 RrC2187_p1 RrC9217_p1 RrC12000_p1 RrC21582_p1 RrC1100_p6 RrC951_p6 RrC2776_p1 RrC4356_p2 RrC9942_p1 RrC3237_p1 RrC4121_p3 RrC5594_p3 RrC3497_p2 RrC7079_p2 RrC25689_p1 RrC252_p6 RrC7459_p2 RrC4193_p3 RrC2403_p6 RrC11320_p4 RrC9310_p1 RrC4728_p1 RrC4378_p3 RrC5661_p1
RrC2288_p1 RrC21359_p1 RrC109_p10 RrC4007_p3 RrC22253_p1 RrC7670_p1 RrC5227_p2 RrC3212_p3 RrC15566_p1 RrC15683_p1 RrC2467_p3 RrC4939_p3 RrC1988_p3 RrC135_p2 RrC10249_p1 RrC1888_p2 RrC8341_p1 RrC1412_p1 RrC9021_p1 RrC90_p1 RrC4150_p1 RrC4163_p1 RrC10729_p1 RrC2696_p2 RrC6005_p1
RrC313_p11 RrC695_p3 RrC25741_p1 RrC12028_p2 RrC13321_p1 RrC545_p3 RrC334_p1 RrC2696_p1 RrC36104_p1 RrC7820_p1 RrC734_p6 RrC94_p2 RrC16552_p1 RrC14529_p1 RrC5355_p1 RrC124_p8 RrC546_p2 RrC335_p5 RrC20065_p1 RrC920_p4 RrC12136_p1 RrC3480_p2 RrC4333_p2 RrC401_p4 RrC750_p2
RrC980_p5 RrC2055_p6 RrC5941_p1 RrC7244_p3 RrC2003_p2 RrC1148_p6 RrC559_p10 RrC3660_p3 RrC5080_p1 RrC1977_p1 RrC403_p5 RrC2269_p2 RrC8295_p2 RrC3708_p1 RrC8547_p2 RrC5373_p2 RrC300_p6 RrC2604_p2 RrC1662_p1 RrC1945_p4 RrC27163_p1 RrC11574_p1 RrC6021_p1 RrC18355_p1 RrC759_p1
RrC4413_p1 RrC2903_p4 RrC2585_p2 RrC10387_p1 RrC216_p2 RrC913_p2 RrC11113_p1 RrC17835_p1 RrC14303_p1 RrC3323_p2 RrC1184_p4 RrC637_p6 RrC2937_p1 RrC1391_p4 RrC71_p5 RrC3826_p4 RrC1520_p6 RrC11536_p1 RrC3454_p5 RrC1340_p4 RrC45255_p1 RrC7993_p1 RrC9541_p2 RrC884_p4 RrC2589_p4
RrC21345_p1 RrC18639_p1 RrC11055_p2 RrC6876_p3 RrC6199_p3 RrC5620_p4 RrC414_p7 RrC637_p5 RrC27490_p1 RrC39330_p1 RrC4424_p4 RrC2375_p2 RrC140_p8 RrC16426_p1 RrC8983_p1 RrC4757_p3 RrC7646_p1 RrC13781_p1 RrC4039_p1 RrC22610_p1 RrC1605_p4 RrC12609_p1 RrC971_p4 RrC4106_p2 RrC118_p2
RrC12857_p1 RrC2346_p4 RrC115_p6 RrC845_p3 RrC413_p2 RrC3507_p1 RrC2266_p3 RrC4146_p1 RrC198_p9 RrC1025_p4 RrC995_p1 RrC12128_p1 RrC7672_p2 RrC2253_p1 RrC2330_p3 RrC2492_p1 RrC18897_p2 RrC2315_p7 RrC44030_p1 RrC1100_p5 RrC635_p2 RrC3550_p1 RrC1869_p1 RrC15046_p1 RrC8012_p1
RrC166_p3 RrC1428_p3 RrC4847_p2 RrC13319_p1 RrC1878_p2 RrC3656_p1 RrC15528_p1 RrC250_p1 RrC8855_p1 RrC12662_p2 RrC15811_p1 RrC3400_p1 RrC24469_p1 RrC28226_p1 RrC7141_p1 RrC874_p4 RrC2083_p3 RrC130_p2 RrC212_p4 RrC1681_p4 RrC149_p4 RrC2452_p4 RrC10658_p1 RrC739_p5 RrC5771_p1
RrC744_p1 RrC4573_p2 RrC684_p2 RrC7463_p3 RrC825_p7 RrC1250_p3 RrC1693_p2 RrC28623_p1 RrC8308_p1 RrC1345_p2 RrC2033_p3 RrC5155_p2 RrC6014_p2 RrC11590_p2 RrC11838_p1 RrC3370_p2 RrC138_p1 RrC648_p3 RrC276_p1 RrC1315_p4 RrC7220_p1 RrC1071_p4 RrC1814_p4 RrC2368_p1 RrC301_p6
RrC132_p1 RrC5889_p1 RrC122_p4 RrC2779_p3 RrC8702_p1 RrC28963_p1 RrC1493_p1 RrC4079_p2 RrC998_p6 RrC5139_p1 RrC2074_p2 RrC6979_p1 RrC578_p7 RrC754_p7 RrC10792_p1 RrC3544_p1 RrC22762_p1 RrC5739_p2 RrC3234_p3 RrC19928_p1 RrC7767_p1 RrC253_p4 RrC5016_p1 RrC5806_p1 RrC1437_p4
RrC13247_p2 RrC2100_p4 RrC6029_p1 RrC13366_p2 RrC1495_p1 RrC2109_p1 RrC9422_p1 RrC12597_p2 RrC3984_p4 RrC4835_p3 RrC8652_p2 RrC19775_p1 RrC1413_p1 RrC6378_p3 RrC721_p3 RrC2619_p3 RrC1022_p3 RrC1881_p4 RrC900_p6 RrC342_p5 RrC2243_p4 RrC3572_p1 RrC2321_p2 RrC8089_p1 RrC6134_p3
RrC608_p3 RrC45_p10 RrC3431_p1 RrC584_p8 RrC6190_p2 RrC6402_p1 RrC21587_p1 RrC16458_p1 RrC35805_p1 RrC29708_p1 RrC1110_p6 RrC15257_p1 RrC14053_p2 RrC2046_p5 RrC38_p1 RrC6721_p2 RrC1697_p7 RrC16671_p1 RrC305_p7 RrC1854_p3 RrC29_p5 RrC1014_p3 RrC7034_p2 RrC1056_p5 RrC11_p7
RrC2076_p3 RrC9051_p3 RrC2599_p2 RrC313_p3 RrC5229_p1 RrC6737_p1 RrC1129_p4 RrC7385_p1 RrC6359_p1 RrC1823_p4 RrC1436_p1 RrC57_p1 RrC6127_p2 RrC328_p9 RrC11562_p1 RrC2773_p7 RrC700_p2 RrC20217_p1 RrC559_p4 RrC19722_p1 RrC1754_p3 RrC822_p1 RrC23_p6 RrC61_p9 RrC3167_p1
RrC5392_p2 RrC25760_p1 RrC2893_p1 RrC4271_p2 RrC15463_p1 RrC3908_p2 RrC4083_p5 RrC23642_p1 RrC11157_p1 RrC2643_p1 RrC432_p7 RrC1990_p1 RrC8146_p2 RrC4074_p1 RrC6814_p2 RrC3922_p1 RrC303_p6 RrC2712_p6 RrC25561_p1 RrC273_p2 RrC507_p1 RrC27438_p2 RrC1792_p2 RrC2332_p5 RrC9264_p1
RrC16079_p1 RrC12283_p2 RrC2860_p1 RrC7491_p1 RrC11823_p1 RrC5330_p1 RrC1564_p4 RrC2574_p3 RrC1352_p3 RrC22222_p1 RrC1624_p2 RrC78_p6 RrC680_p7 RrC19333_p1 RrC1799_p2 RrC2381_p1 RrC10250_p1 RrC9466_p1 RrC597_p1 RrC473_p1 RrC2236_p3 RrC6684_p1 RrC842_p7 RrC4905_p4 RrC36864_p1
RrC2344_p2 RrC3056_p2 RrC623_p2 RrC5885_p2 RrC1921_p5 RrC6017_p2 RrC2791_p1 RrC7288_p2 RrC667_p1 RrC563_p7 RrC1165_p6 RrC12_p6 RrC1882_p2 RrC28212_p1 RrC17472_p2 RrC1957_p6 RrC14261_p2 RrC4594_p5 RrC3802_p1 RrC3025_p1 RrC37571_p1 RrC8586_p1 RrC11895_p2 RrC6380_p1 RrC12102_p1
RrC18698_p1 RrC3739_p1 RrC2624_p2 RrC2925_p1 RrC17224_p1 RrC9660_p2 RrC614_p3 RrC4716_p1 RrC16117_p2 RrC6316_p2 RrC859_p6 RrC10559_p1 RrC37_p10 RrC5585_p1 RrC663_p5 RrC1148_p4 RrC2013_p2 RrC94_p1 RrC9704_p1 RrC6475_p3 RrC3310_p4 RrC650_p3 RrC38669_p1 RrC15355_p2 RrC14225_p1
RrC1196_p2 RrC6237_p1 RrC245_p6 RrC15531_p2 RrC1241_p3 RrC1333_p5 RrC1168_p3 RrC80_p10 RrC3642_p3 RrC2556_p2 RrC5356_p1 RrC33195_p1 RrC349_p2 RrC915_p1 RrC1197_p2 RrC10219_p1 RrC396_p3 RrC18315_p1 RrC2687_p3 RrC9291_p1 RrC244_p8 RrC765_p4 RrC1407_p4 RrC476_p4 RrC14969_p1
RrC6324_p2 RrC19831_p2 RrC909_p3 RrC1635_p5 RrC11330_p2 RrC1551_p5 RrC16254_p1 RrC1216_p1 RrC853_p3 RrC11335_p1 RrC3493_p1 RrC10334_p2 RrC5400_p3 RrC18900_p1 RrC33_p7 RrC3220_p5 RrC1755_p5 RrC15713_p1 RrC5279_p1 RrC6064_p2 RrC606_p11 RrC2542_p4 RrC16836_p1 RrC463_p3 RrC51107_p1
RrC2443_p1 RrC7859_p3 RrC91_p3 RrC17640_p1 RrC1301_p1 RrC1835_p1 RrC11714_p2 RrC7300_p1 RrC2901_p3 RrC16_p4 RrC8051_p3 RrC2220_p1 RrC372_p9 RrC3236_p1 RrC17805_p1 RrC2250_p1 RrC49_p6 RrC2214_p4 RrC10550_p1 RrC935_p1 RrC1786_p2 RrC2029_p2 RrC5812_p2 RrC26526_p1 RrC6424_p1
RrC23827_p1 RrC555_p5 RrC1328_p1 RrC7814_p2 RrC3064_p1 RrC3307_p2 RrC49_p5 RrC12762_p1 RrC23573_p1 RrC3565_p3 RrC595_p5 RrC3572_p2 RrC832_p6 RrC26641_p1 RrC6738_p1 RrC25611_p1 RrC14250_p1 RrC552_p1 RrC5678_p1 RrC1751_p1 RrC15_p17 RrC1201_p1 RrC133_p1 RrC1348_p2 RrC19093_p1
RrC12056_p1 RrC187_p5 RrC914_p3 RrC8631_p1 RrC8629_p2 RrC2139_p2 RrC2137_p1 RrC3899_p3 RrC10450_p1 RrC524_p3 RrC7918_p2 RrC4101_p1 RrC816_p7 RrC7601_p1 RrC10601_p1 RrC5296_p2 RrC8528_p1 RrC88_p1 RrC2945_p3 RrC24171_p1 RrC4230_p1 RrC5035_p1 RrC11935_p2 RrC1617_p4 RrC3391_p1
RrC1975_p4 RrC10071_p1 RrC1228_p2 RrC10050_p1 RrC9733_p2 RrC17472_p3 RrC22952_p1 RrC11546_p1 RrC15183_p1 RrC8_p5 RrC17895_p1 RrC3930_p1 RrC1292_p3 RrC111_p9 RrC3523_p3 RrC1525_p6 RrC7834_p1 RrC27434_p1 RrC811_p6 RrC8618_p1 RrC115_p1 RrC19455_p1 RrC4289_p2 RrC32930_p1 RrC6081_p1
RrC698_p6 RrC22847_p1 RrC8083_p1 RrC2045_p4 RrC298_p2 RrC598_p7 RrC3137_p3 RrC7014_p3 RrC15257_p2 RrC5864_p1 RrC7531_p2 RrC2636_p5 RrC5577_p1 RrC12106_p1 RrC7_p6 RrC8500_p2 RrC2317_p1 RrC13103_p1 RrC1301_p3 RrC12765_p1 RrC448_p3 RrC1526_p1 RrC7793_p1 RrC6899_p2 RrC9648_p1
RrC3829_p1 RrC1474_p1 RrC2981_p2 RrC1561_p2 RrC2148_p2 RrC884_p3 RrC1842_p3 RrC1299_p2 RrC3210_p1 RrC401_p3 RrC249_p6 RrC39296_p1 RrC3519_p1 RrC6160_p2 RrC7814_p1 RrC13210_p2 RrC20731_p1 RrC14_p15 RrC213_p5 RrC767_p6 RrC33_p10 RrC900_p7 RrC89_p5 RrC362_p1 RrC12747_p1
RrC13651_p2 RrC16418_p1 RrC174_p12 RrC1518_p2 RrC26613_p1 RrC21640_p1 RrC11842_p1 RrC4086_p4 RrC3425_p2 RrC961_p8 RrC1159_p2 RrC3448_p3 RrC4599_p2 RrC21253_p1 RrC15651_p1 RrC8763_p1 RrC4267_p1 RrC5676_p1 RrC20788_p1 RrC9226_p1 RrC7538_p2 RrC1121_p7 RrC254_p4 RrC2021_p2 RrC2074_p3
RrC1332_p3 RrC19630_p1 RrC25886_p1 RrC2148_p4 RrC3169_p2 RrC11188_p1 RrC12822_p1 RrC5079_p2 RrC14666_p1 RrC1431_p1 RrC809_p4 RrC17649_p2 RrC1180_p5 RrC3605_p1 RrC8109_p1 RrC10049_p1 RrC6934_p2 RrC8333_p1 RrC41293_p1 RrC2183_p3 RrC1585_p2 RrC50_p6 RrC8875_p1 RrC6394_p2 RrC1762_p4
RrC5202_p1 RrC4379_p1 RrC11407_p1 RrC13112_p2 RrC16523_p1 RrC5205_p1 RrC575_p11 RrC12518_p1 RrC3033_p2 RrC131_p4 RrC4354_p1 RrC716_p2 RrC956_p6 RrC20692_p1 RrC7663_p1 RrC1491_p3 RrC560_p5 RrC2718_p1 RrC2090_p3 RrC595_p4 RrC18463_p1 RrC6818_p1 RrC2194_p2 RrC617_p6 RrC3522_p2
RrC4708_p1 RrC187_p8 RrC1494_p4 RrC1395_p2 RrC469_p5 RrC969_p2 RrC9220_p1 RrC16589_p1 RrC3490_p1 RrC15012_p1 RrC1068_p1 RrC11024_p2 RrC953_p2 RrC3153_p5 RrC9377_p1 RrC917_p4 RrC657_p2 RrC1839_p4 RrC727_p3 RrC344_p10 RrC18100_p2 RrC7128_p1 RrC4917_p4 RrC1266_p4 RrC3362_p3
RrC23491_p1 RrC6068_p1 RrC13_p1 RrC10029_p1 RrC392_p3 RrC1122_p2 RrC8738_p4 RrC27448_p1 RrC14960_p1 RrC2290_p5 RrC355_p2 RrC23622_p1 RrC4712_p2 RrC2957_p1 RrC290_p7 RrC2033_p1 RrC3648_p3 RrC17258_p1 RrC16267_p1 RrC5834_p2 RrC19483_p1 RrC2389_p4 RrC5097_p2 RrC19377_p1 RrC1537_p2
RrC8432_p1 RrC3393_p2 RrC10739_p2 RrC14371_p1 RrC4455_p1 RrC4740_p1 RrC14073_p1 RrC1937_p1 RrC6693_p1 RrC1426_p5 RrC10815_p1 RrC2468_p1 RrC26_p1 RrC695_p1 RrC370_p1 RrC14344_p1 RrC9688_p1 RrC4820_p2 RrC9100_p1 RrC7468_p2 RrC511_p4 RrC24581_p1 RrC10896_p1 RrC1300_p3 RrC673_p1
RrC1520_p2 RrC7940_p1 RrC11336_p1 RrC376_p8 RrC2510_p3 RrC164_p11 RrC7673_p3 RrC6025_p3 RrC15766_p1 RrC7893_p1 RrC2333_p1 RrC1183_p3 RrC15707_p1 RrC4752_p1 RrC13602_p2 RrC7245_p2 RrC655_p6 RrC1753_p1 RrC1653_p4 RrC2898_p1 RrC8184_p2 RrC1008_p5 RrC4742_p4 RrC15714_p1 RrC3709_p1
RrC796_p4 RrC606_p2 RrC25041_p1 RrC3600_p3 RrC9408_p2 RrC2319_p4 RrC177_p4 RrC7569_p4 RrC1145_p6 RrC469_p3 RrC1075_p4 RrC468_p6 RrC1318_p5 RrC4_p16 RrC26604_p1 RrC843_p2 RrC8696_p1 RrC12089_p1 RrC4716_p4 RrC14_p13 RrC14054_p1 RrC700_p7 RrC3262_p3 RrC7273_p2 RrC1341_p3
RrC1980_p4 RrC12253_p1 RrC638_p6 RrC726_p4 RrC162_p3 RrC14248_p1 RrC9739_p1 RrC1763_p1 RrC1898_p5 RrC4817_p3 RrC1120_p4 RrC18747_p1 RrC876_p3 RrC26601_p1 RrC680_p6 RrC6949_p1 RrC248_p1 RrC6174_p1 RrC933_p11 RrC6734_p2 RrC25326_p2 RrC11260_p1 RrC28_p12 RrC7267_p1 RrC7097_p2
RrC1067_p8 RrC12877_p1 RrC900_p8 RrC8881_p2 RrC3173_p2 RrC383_p4 RrC2180_p1 RrC3918_p1 RrC2686_p2 RrC4336_p2 RrC22159_p1 RrC4252_p3 RrC1112_p3 RrC97_p8 RrC1853_p7 RrC718_p6 RrC2546_p1 RrC13174_p1 RrC3847_p2 RrC17406_p1 RrC11996_p1 RrC8171_p1 RrC22443_p1 RrC11767_p1 RrC127_p11
RrC29774_p1 RrC1497_p2 RrC621_p4 RrC6446_p1 RrC27113_p1 RrC6694_p1 RrC466_p5 RrC19195_p1 RrC2280_p1 RrC9687_p1 RrC6214_p1 RrC2075_p5 RrC8812_p2 RrC3011_p1 RrC1816_p2 RrC12321_p1 RrC658_p3 RrC3399_p1 RrC4790_p4 RrC4383_p2 RrC542_p1 RrC6413_p2 RrC9428_p1 RrC2719_p3 RrC16596_p1
RrC370_p6 RrC106_p1 RrC5327_p2 RrC7460_p1 RrC1137_p1 RrC177_p10 RrC7330_p2 RrC3747_p1 RrC13154_p2 RrC33019_p1 RrC14327_p1 RrC5696_p1 RrC2920_p2 RrC3180_p1 RrC887_p4 RrC3861_p3 RrC599_p1 RrC84_p3 RrC4988_p2 RrC741_p4 RrC325_p1 RrC8872_p2 RrC1149_p4 RrC4798_p1 RrC8065_p2
RrC3698_p2 RrC713_p1 RrC2353_p4 RrC11246_p1 RrC1061_p2 RrC455_p5 RrC1717_p2 RrC2293_p2 RrC2860_p5 RrC5011_p1 RrC11_p1 RrC536_p6 RrC15460_p1 RrC19001_p1 RrC610_p5 RrC6613_p1 RrC5007_p2 RrC1039_p4 RrC7687_p2 RrC6323_p1 RrC246_p2 RrC785_p5 RrC2521_p2 RrC4520_p2 RrC4616_p1
RrC870_p4 RrC3311_p2 RrC572_p1 RrC2832_p4 RrC11114_p1 RrC5598_p1 RrC9546_p1 RrC883_p3 RrC1258_p2 RrC11778_p2 RrC17735_p1 RrC342_p6 RrC28973_p1 RrC6568_p2 RrC1152_p3 RrC13987_p1 RrC5133_p3 RrC16687_p1 RrC6222_p1 RrC3583_p3 RrC13859_p1 RrC5820_p2 RrC9085_p1 RrC1306_p2 RrC2437_p2
RrC3515_p3 RrC3933_p3 RrC13371_p1 RrC4474_p1 RrC27369_p1 RrC1154_p2 RrC6375_p1 RrC338_p2 RrC1517_p1 RrC1321_p1 RrC677_p2 RrC3377_p3 RrC18859_p1 RrC2972_p4 RrC515_p4 RrC28101_p1 RrC13480_p1 RrC7474_p1 RrC447_p6 RrC10844_p2 RrC5775_p3 RrC37_p1 RrC563_p6 RrC16246_p1 RrC433_p1
RrC2882_p2 RrC1288_p3 RrC6409_p1 RrC3347_p3 RrC28114_p2 RrC18817_p2 RrC15896_p1 RrC23764_p1 RrC8386_p2 RrC10885_p1 RrC1954_p4 RrC564_p5 RrC4170_p2 RrC10502_p1 RrC440_p1 RrC2383_p2 RrC23437_p2 RrC23313_p1 RrC13997_p2 RrC3349_p2 RrC1800_p1 RrC498_p2 RrC13799_p1 RrC30855_p1 RrC237_p12
RrC6220_p2 RrC377_p9 RrC4808_p2 RrC3923_p1 RrC5290_p1 RrC14_p12 RrC1092_p4 RrC21777_p1 RrC412_p5 RrC40_p11 RrC11326_p1 RrC45_p8 RrC1683_p2 RrC2687_p2 RrC154_p3 RrC2091_p1 RrC10797_p2 RrC376_p6 RrC17660_p1 RrC1543_p3 RrC529_p8 RrC7580_p2 RrC20780_p1 RrC8752_p1 RrC814_p7
RrC6699_p1 RrC451_p4 RrC659_p4 RrC4378_p1 RrC525_p7 RrC10390_p1 RrC9194_p1 RrC8173_p1 RrC13081_p1 RrC2860_p6 RrC685_p4 RrC1347_p4 RrC86_p8 RrC610_p7 RrC412_p8 RrC2397_p5 RrC2668_p3 RrC19369_p1 RrC196_p6 RrC9459_p1 RrC6597_p2 RrC15483_p1 RrC418_p11 RrC2958_p3 RrC15176_p2
RrC7633_p1 RrC9401_p2 RrC10044_p2 RrC9084_p1 RrC2138_p1 RrC6443_p1 RrC4070_p2 RrC1377_p5 RrC606_p9 RrC406_p3 RrC699_p1 RrC1020_p7 RrC12342_p1 RrC2827_p1 RrC8741_p2 RrC8687_p2 RrC1761_p3 RrC7348_p2 RrC3605_p4 RrC2480_p5 RrC6879_p1 RrC11472_p1 RrC2810_p1 RrC4946_p1 RrC10571_p1
RrC2022_p2 RrC31920_p1 RrC727_p1 RrC4885_p2 RrC2956_p1 RrC21389_p1 RrC5794_p1 RrC4292_p2 RrC1263_p2 RrC762_p2 RrC1066_p5 RrC387_p7 RrC4999_p2 RrC22795_p1 RrC10596_p1 RrC6812_p2 RrC4179_p2 RrC260_p6 RrC7748_p2 RrC469_p4 RrC901_p1 RrC551_p1 RrC8058_p2 RrC10422_p1 RrC4300_p2
RrC151_p11 RrC2242_p2 RrC2815_p1 RrC3342_p1 RrC10234_p2 RrC6243_p1 RrC1590_p6 RrC16718_p1 RrC59579_p1 RrC6430_p2 RrC18178_p1 RrC4244_p2 RrC9635_p1 RrC5580_p4 RrC554_p2 RrC1535_p5 RrC997_p1 RrC13145_p1 RrC301_p8 RrC25516_p1 RrC6928_p2 RrC21408_p1 RrC14550_p2 RrC23924_p1 RrC21519_p1
RrC21334_p1 RrC3014_p1 RrC27646_p1 RrC1519_p6 RrC11100_p2 RrC34928_p1 RrC8648_p1 RrC128_p11 RrC32957_p1 RrC580_p9 RrC249_p9 RrC1150_p3 RrC2383_p4 RrC2391_p1 RrC8_p3 RrC4896_p2 RrC124_p11 RrC9237_p2 RrC173_p3 RrC274_p3 RrC3733_p1 RrC707_p7 RrC1054_p2 RrC11268_p1 RrC11187_p1
RrC667_p3 RrC7173_p2 RrC9498_p1 RrC5225_p1 RrC368_p2 RrC2466_p1 RrC13251_p2 RrC11928_p1 RrC9114_p1 RrC1267_p2 RrC30638_p1 RrC4454_p2 RrC20516_p1 RrC3048_p1 RrC25368_p1 RrC1798_p6 RrC3756_p2 RrC577_p9 RrC1051_p2 RrC836_p7 RrC3226_p3 RrC1699_p3 RrC15538_p1 RrC6860_p2 RrC1943_p3
RrC5154_p1 RrC4120_p3 RrC3178_p1 RrC7294_p1 RrC685_p1 RrC1543_p5 RrC3488_p3 RrC7534_p1 RrC1069_p2 RrC15200_p1 RrC42020_p1 RrC1462_p3 RrC1956_p1 RrC16389_p2 RrC5694_p1 RrC15140_p1 RrC102_p11 RrC2479_p4 RrC35368_p1 RrC16450_p1 RrC4144_p2 RrC4043_p1 RrC1804_p6 RrC8987_p2 RrC16630_p1
RrC8437_p1 RrC5189_p4 RrC8725_p1 RrC1721_p1 RrC22548_p1 RrC1339_p2 RrC417_p6 RrC1316_p1 RrC4766_p4 RrC388_p2 RrC10297_p1 RrC20347_p1 RrC9522_p1 RrC8833_p4 RrC343_p1 RrC21787_p1 RrC3903_p1 RrC3027_p1 RrC4180_p1 RrC2260_p1 RrC12869_p1 RrC7146_p1 RrC480_p4 RrC4918_p3 RrC6606_p3
RrC2792_p3 RrC2668_p2 RrC1019_p3 RrC2262_p2 RrC3695_p4 RrC6261_p1 RrC11592_p2 RrC18309_p2 RrC5937_p2 RrC6148_p1 RrC7186_p2 RrC3763_p3 RrC2224_p1 RrC14695_p1 RrC629_p6 RrC8271_p1 RrC4924_p3 RrC6833_p2 RrC11199_p1 RrC1778_p3 RrC17093_p2 RrC6356_p2 RrC4853_p2 RrC7048_p1 RrC18240_p1
RrC1758_p5 RrC1468_p4 RrC1691_p5 RrC143_p3 RrC26649_p1 RrC7057_p3 RrC24751_p1 RrC2909_p5 RrC4407_p2 RrC8366_p2 RrC5665_p1 RrC23937_p1 RrC5531_p1 RrC4418_p5 RrC758_p3 RrC21162_p1 RrC4317_p2 RrC30533_p1 RrC5314_p2 RrC978_p2 RrC2580_p3 RrC16134_p1 RrC2107_p3 RrC5597_p1 RrC453_p4
RrC25219_p1 RrC171_p2 RrC1548_p6 RrC8851_p1 RrC65_p8 RrC2175_p1 RrC16844_p1 RrC5208_p1 RrC9706_p2 RrC663_p2 RrC28295_p1 RrC10079_p4 RrC4120_p2 RrC11543_p1 RrC55_p10 RrC2661_p2 RrC306_p7 RrC16071_p2 RrC28599_p1 RrC7421_p3 RrC1515_p3 RrC457_p1 RrC15916_p1 RrC776_p2 RrC5416_p5
RrC591_p2 RrC8381_p1 RrC4934_p2 RrC2751_p3 RrC21149_p1 RrC2872_p1 RrC6141_p1 RrC6151_p1 RrC5430_p2 RrC23141_p1 RrC9520_p1 RrC291_p2 RrC11_p6 RrC15195_p1 RrC105_p1 RrC16905_p1 RrC660_p4 RrC13633_p2 RrC5570_p1 RrC4115_p2 RrC1462_p4 RrC7608_p1 RrC8493_p1 RrC718_p1 RrC37462_p1
RrC3262_p1 RrC1603_p1 RrC17600_p1 RrC5110_p2 RrC4005_p3 RrC1183_p1 RrC5120_p2 RrC1044_p2 RrC5581_p3 RrC43073_p1 RrC133_p4 RrC85_p9 RrC10587_p2 RrC90_p6 RrC1537_p1 RrC9759_p2 RrC6444_p1 RrC101_p6 RrC8722_p1 RrC10167_p1 RrC401_p9 RrC29370_p1 RrC5783_p2 RrC10890_p1 RrC8823_p2
RrC4564_p2 RrC7184_p1 RrC8474_p1 RrC998_p2 RrC843_p1 RrC806_p4 RrC4502_p1 RrC4229_p3 RrC1030_p3 RrC6226_p5 RrC1010_p2 RrC596_p4 RrC21354_p1 RrC2153_p1 RrC957_p2 RrC1867_p1 RrC1819_p2 RrC540_p2 RrC2179_p4 RrC161_p3 RrC2941_p4 RrC7185_p1 RrC8512_p2 RrC7059_p1 RrC628_p9
RrC15142_p1 RrC18945_p1 RrC86_p11 RrC141_p8 RrC4478_p2 RrC327_p7 RrC28068_p1 RrC10399_p2 RrC35638_p1 RrC12310_p1 RrC4741_p3 RrC10066_p1 RrC14986_p1 RrC17000_p1 RrC731_p2 RrC5_p10 RrC2343_p2 RrC1344_p2 RrC1840_p5 RrC378_p2 RrC3654_p2 RrC14633_p1 RrC21429_p1 RrC4772_p2 RrC2046_p3
RrC9899_p1 RrC22377_p1 RrC199_p8 RrC3377_p2 RrC17468_p1 RrC5590_p3 RrC2500_p5 RrC7850_p1 RrC4756_p1 RrC5218_p1 RrC33526_p1 RrC14134_p1 RrC4545_p1 RrC1381_p3 RrC893_p4 RrC1859_p1 RrC576_p3 RrC40286_p1 RrC4628_p3 RrC6257_p2 RrC3783_p3 RrC140_p2 RrC708_p4 RrC3685_p2 RrC3277_p4
RrC14425_p2 RrC230_p9 RrC1820_p2 RrC937_p6 RrC732_p7 RrC13000_p2 RrC2997_p1 RrC3624_p2 RrC7022_p1 RrC30669_p1 RrC3989_p1 RrC3518_p2 RrC4584_p2 RrC10548_p1 RrC6079_p3 RrC12379_p1 RrC5368_p2 RrC1484_p1 RrC3093_p2 RrC14262_p1 RrC12009_p2 RrC3959_p3 RrC1136_p3 RrC2389_p3 RrC541_p8
RrC13900_p2 RrC24348_p1 RrC1196_p1 RrC10896_p3 RrC951_p3 RrC12993_p1 RrC1525_p3 RrC39976_p1 RrC1966_p3 RrC4324_p1 RrC152_p8 RrC8186_p1 RrC7303_p2 RrC840_p6 RrC11961_p2 RrC15935_p1 RrC2651_p1 RrC153_p3 RrC701_p6 RrC499_p3 RrC37_p9 RrC26323_p1 RrC7072_p3 RrC29360_p1 RrC164_p4
RrC9695_p2 RrC7025_p1 RrC2129_p3 RrC14592_p1 RrC60258_p1 RrC1246_p4 RrC8031_p2 RrC61700_p1 RrC1605_p2 RrC46_p6 RrC1_p26 RrC3391_p4 RrC10850_p3 RrC1021_p1 RrC13832_p1 RrC14643_p1 RrC5132_p3 RrC3777_p2 RrC39_p8 RrC3375_p4 RrC8877_p3 RrC2778_p1 RrC778_p2 RrC27778_p1 RrC80_p3
RrC4905_p2 RrC443_p2 RrC17861_p1 RrC11341_p1 RrC2912_p3 RrC11608_p1 RrC261_p6 RrC24176_p1 RrC20607_p1 RrC13440_p1 RrC226_p2 RrC2427_p1 RrC7355_p4 RrC29514_p1 RrC4303_p1 RrC558_p3 RrC2802_p2 RrC7919_p1 RrC1739_p6 RrC25171_p1 RrC49419_p1 RrC247_p4 RrC584_p10 RrC17677_p1 RrC4020_p2
RrC288_p4 RrC9915_p1 RrC2909_p2 RrC3774_p2 RrC1089_p2 RrC9500_p1 RrC250_p2 RrC3762_p2 RrC3778_p1 RrC34366_p1 RrC1652_p5 RrC4648_p1 RrC19214_p1 RrC6968_p1 RrC9786_p1 RrC9262_p4 RrC470_p5 RrC3094_p5 RrC1935_p2 RrC2959_p3 RrC8_p7 RrC4275_p1 RrC19623_p1 RrC160_p3 RrC8370_p1

Regulon: RrC48_p16 targets
